Organism: Oryza nivara

Inferred computationally, by protein orthology, from the curated rice pathway; names of forms and residue numbers follow that pathway's proteins.

Steps, following the curated links (steps without a link are placed after those that make their inputs):

Step 1: UDP-glucose + 2 NAD+ + H2O -->UDP-glucuronate + 2 NADH + 2 H+
Equation: UDP-Glc + 2 NAD+ + H2O → UDP-GlcA + 2 H+ + 2 NADH
Takes place in: cytosol
Catalyst: UGD, UDP-glucose 6-dehydrogenase activity (EC 1.1.1.22)
Where:
  UDP-Glc = UDP-alpha-D-glucose(2-)
  UDP-GlcA = UDP-alpha-D-glucuronate(3-)
  UGD = any of ONIVA03G23860, ONIVA03G26640, ONIVA03G36290, ONIVA12G10670, ONIVA12G10680

Step 2: Transport of UDP-glucuronate from cyt to golgi lumen
Equation: UDP-GlcA [cytosol] → UDP-GlcA [Golgi lumen]
Catalyst: ONIVA05G01640 [Golgi membrane], UDP-glucuronate transmembrane transporter activity

Step 3: UDP-D-glucuronate + H+ -->UDP-D-xylose + CO2
Equation: H+ + UDP-GlcA → UDP-Xyl + CO2
Takes place in: Golgi lumen
Catalyst: ONIVA01G51550, UDP-D-apiose synthase activity
Where:
  UDP-Xyl = UDP-alpha-D-xylose(2-)

Step 4: L-arabinose-->beta-L-arabinose 1-phosphate
Equation: L-arabinose + ATP → beta-L-arabinose 1-phosphate + ADP
Takes place in: cytosol
Catalyst: ONIVA02G03300, L-arabinokinase activity (EC 2.7.1.46)
Where:
  L-arabinose = L-arabinopyranose
Next: step 5

Step 5: beta-L-arabinose 1-phosphate+UTP->UDP-L-arabinose+diphosphate
Equation: UTP + beta-L-arabinose 1-phosphate + H+ → PPi + UDP-beta-L-arabinopyranose
Takes place in: cytosol
Catalyst: ONIVA06G28940, L-arabinokinase activity (EC 2.7.1.46)

Step 6: UDP-arabinofuranose->UDP-L-arabinose
Equation: UDP-beta-L-arabinofuranose → UDP-beta-L-arabinopyranose
Takes place in: cytosol
Catalyst: UAM [Golgi membrane], UDP-arabinopyranose mutase activity (EC 5.4.99.30)
Where:
  UAM = complex of ONIVA10G19090, ONIVA04G26840, ONIVA07G20210

Step 7: UDP-L-arabinopyranose->UDP-Xyl
Equation: UDP-beta-L-arabinopyranose → UDP-Xyl
Takes place in: Golgi lumen
Catalyst: UEL [Golgi membrane], UDP-arabinose 4-epimerase activity (EC 5.1.3.5)
Where:
  UEL = any of ONIVA04G19330, ONIVA04G24490, ONIVA08G01770

Step 8: UDP-Xyl->UDP-L-arabinopyranose
Equation: UDP-Xyl → UDP-beta-L-arabinopyranose
Takes place in: Golgi lumen

Step 9: UDP-L-arabinose--->UDP-arabinofuranose
Equation: UDP-beta-L-arabinopyranose → UDP-beta-L-arabinofuranose
Takes place in: cytosol

Step 10: transport of UDP-AraF from cyt to Golgi
Equation: UDP-beta-L-arabinofuranose [cytosol] → UDP-beta-L-arabinofuranose [Golgi lumen]
Catalyst: UAfT [Golgi membrane], arabinose transmembrane transporter activity
Where:
  UAfT = any of ONIVA01G39010, ONIVA05G22070, ONIVA11G02610

Members (18): ONIVA01G39010, ONIVA01G51550, ONIVA02G03300, ONIVA03G23860, ONIVA03G26640, ONIVA03G36290, ONIVA04G19330, ONIVA04G24490, ONIVA04G26840, ONIVA05G01640, ONIVA05G22070, ONIVA06G28940, ONIVA07G20210, ONIVA08G01770, ONIVA10G19090, ONIVA11G02610, ONIVA12G10670, ONIVA12G10680

These steps make up the pathway: UDP-L-arabinose biosynthesis and transport
Plant Reactome R-ONI-1119574; GO: UDP-L-arabinose biosynthetic process (GO:0033358)

Part of: Carbohydrate metabolism